Organism: Tetraodon nigroviridis. Proteins placed by automatic annotation (unreviewed entries).

Sub-pathway: myo-inositol from D-glucose 6-phosphate
Step 1 of 2: inositol-3-phosphate synthase (EC 5.5.1.4). Genes: ENSTNIG00000017194.1 (H3DII7)
  D-glucose 6-phosphate = 1D-myo-inositol 3-phosphate [RHEA:10716]
Step 2 of 2: inositol-phosphate phosphatase (EC 3.1.3.25). Genes: ENSTNIG00000000713.1 (H3C6H2), ENSTNIG00000013660.1 (H3D819)
  a myo-inositol phosphate + H2O = myo-inositol + phosphate [RHEA:24056]
Step 2 of 2: inositol-phosphate phosphatase (EC 3.1.3.25); D-galactose 1-phosphate phosphatase (EC 3.1.3.94). Genes: ENSTNIG00000003079.1 (H3CBM9)
  a myo-inositol phosphate + H2O = myo-inositol + phosphate [RHEA:24056]
  alpha-D-galactose 1-phosphate + H2O = D-galactose + phosphate [RHEA:29315]
  1D-myo-inositol 2-phosphate + H2O = myo-inositol + phosphate [RHEA:44152]
  alpha-D-glucose 1-phosphate + H2O = D-glucose + phosphate [RHEA:19933]
  adenosine 2'-phosphate + H2O = adenosine + phosphate [RHEA:37343]
  1D-myo-inositol 5-phosphate + H2O = myo-inositol + phosphate [RHEA:44156]
  1D-myo-inositol 6-phosphate + H2O = myo-inositol + phosphate [RHEA:44160]
  glycerol 2-phosphate + H2O = glycerol + phosphate [RHEA:13105]
  1D-myo-inositol 4-phosphate + H2O = myo-inositol + phosphate [RHEA:30735]
  1D-myo-inositol 3-phosphate + H2O = myo-inositol + phosphate [RHEA:30739]
  1D-myo-inositol 1-phosphate + H2O = myo-inositol + phosphate [RHEA:27670]
  D-glucose 6-phosphate + H2O = D-glucose + phosphate [RHEA:16689]
  scyllo-inositol 1-phosphate + H2O = scyllo-inositol + phosphate [RHEA:82131]
  beta-D-fructose 1-phosphate + H2O = D-fructose + phosphate [RHEA:35603]
Step 2 of 2: inositol-phosphate phosphatase (EC 3.1.3.25); D-galactose 1-phosphate phosphatase (EC 3.1.3.94). Genes: ENSTNIG00000013661.1 (Q4S1I6)
  a myo-inositol phosphate + H2O = myo-inositol + phosphate [RHEA:24056]
  1D-myo-inositol 4-phosphate + H2O = myo-inositol + phosphate [RHEA:30735]
  1D-myo-inositol 2-phosphate + H2O = myo-inositol + phosphate [RHEA:44152]
  alpha-D-glucose 1-phosphate + H2O = D-glucose + phosphate [RHEA:19933]
  1D-myo-inositol 1-phosphate + H2O = myo-inositol + phosphate [RHEA:27670]
  alpha-D-galactose 1-phosphate + H2O = D-galactose + phosphate [RHEA:29315]
  1D-myo-inositol 5-phosphate + H2O = myo-inositol + phosphate [RHEA:44156]
  adenosine 2'-phosphate + H2O = adenosine + phosphate [RHEA:37343]
  glycerol 2-phosphate + H2O = glycerol + phosphate [RHEA:13105]
  1D-myo-inositol 3-phosphate + H2O = myo-inositol + phosphate [RHEA:30739]
  1D-myo-inositol 6-phosphate + H2O = myo-inositol + phosphate [RHEA:44160]
  D-glucose 6-phosphate + H2O = D-glucose + phosphate [RHEA:16689]
  beta-D-fructose 1-phosphate + H2O = D-fructose + phosphate [RHEA:35603]
  scyllo-inositol 1-phosphate + H2O = scyllo-inositol + phosphate [RHEA:82131]

Pathway: myo-inositol biosynthesis (polyol metabolism) in Tetraodon nigroviridis.
